Alternate Carbon Metabolism in Acinetobacter soli GFJ2
Subsystem of EMBL GEMs Acinetobacter soli GFJ2, a genome-scale metabolic model of Acinetobacter soli GFJ2. It holds 75 reactions and 69 genes.
The model file names no subsystems; reactions are grouped by the subsystem or pathway that their identifiers have in BiGG, VMH, KEGG or MetaCyc, so a group may be only a fragment of its pathway.

reaction | equation | compartment | EC | gene rule | PMID
2DGLCNRx: 2-dehydro-D-gluconate reductase (NADH) | H+ + NADH + 2-Dehydro-D-gluconate -> D-Gluconate + NAD+ | cytosol | - | WP_076032715.1 | -
5DGLCNR: 5-dehydro-D-gluconate reductase | 5-Dehydro-D-gluconate + H+ + NADPH <-> D-Gluconate + NADP+ | cytosol | 1.1.1.69 | WP_076032851.1 | -
GNK: Gluconokinase | ATP + D-Gluconate -> 6-Phospho-D-gluconate + ADP + H+ | cytosol | 2.7.1.12 | KCV09_RS09425 | -
2DGLCNRy: 2-dehydro-D-gluconate reductase (NADPH) | H+ + NADPH + 2-Dehydro-D-gluconate -> D-Gluconate + NADP+ | cytosol | 1.1.1.215 | WP_076032715.1 | -
A5PISO: Arabinose-5-phosphate isomerase | D-Ribulose 5-phosphate <-> D-Arabinose 5-phosphate | cytosol | 5.3.1.13 | WP_076032355.1 | -
ACM6PH: N-acetylmuramate 6-phosphate hydrolase | N-acetylmuramate 6-phosphate + H2O -> N-Acetyl-D-glucosamine 6-phosphate + D-Lactate | cytosol | 4.2.1.126 | - | -
ALCD1: Alcohol dehydrogenase (methanol) | Methanol + NAD+ <-> Formaldehyde + H+ + NADH | cytosol | 1.1.1.244 | WP_076032550.1 | -
ALCD19: Alcohol dehydrogenase (glycerol) | D-Glyceraldehyde + H+ + NADH <-> Glycerol + NAD+ | cytosol | 1.1.1.72 | WP_004937247.1 or WP_004937456.1 | -
GLYK: Glycerol kinase | ATP + Glycerol -> ADP + Glycerol 3-phosphate + H+ | cytosol | 2.7.1.30 | WP_076032895.1 | -
G3PD2: Glycerol-3-phosphate dehydrogenase (NADP) | Glycerol 3-phosphate + NADP+ <-> Dihydroxyacetone phosphate + H+ + NADPH | cytosol | 1.1.1.94 | WP_076032719.1 | -
G3PT: Glycerol-3-phosphatase | Glycerol 3-phosphate + H2O -> Glycerol + Phosphate | cytosol | 3.1.3.21 | WP_076032833.1 | -
ALCD4: Alcohol dehydrogenase (butanol) | NAD+ + Butanol <-> Butanal + H+ + NADH | cytosol | 1.1.1, 1.1.1.- | WP_004937247.1 or WP_076032550.1 | -
ALDD4: Aldehyde dehydrogenase (butanal, NAD) | Butanal + H2O + NAD+ -> Butyrate (n-C4:0) + 2 H+ + NADH | cytosol | - | WP_076033658.1 | -
BUTCT: Acetyl-CoA:butyrate-CoA transferase | Acetyl-CoA + Butyrate (n-C4:0) -> Acetate + Butanoyl-CoA | cytosol | 2.8.3.8 | WP_076032127.1 and WP_076032421.1 | -
ALDD19xr: Aldehyde dehydrogenase (phenylacetaldehyde, NAD) | H2O + NAD+ + Phenylacetaldehyde <-> 2 H+ + NADH + Phenylacetic acid | cytosol | 1.2.1.5 | WP_076033658.1 | -
PACCOAL: Phenylacetate-CoA ligase | ATP + CoA + Phenylacetic acid -> AMP + Phenylacetyl-CoA + Diphosphate | cytosol | 6.2.1.30 | WP_076032753.1 | -
PACCOAE: Ring 1,2-phenylacetyl-CoA epoxidase (NADPH) | H+ + NADPH + O2 + Phenylacetyl-CoA -> H2O + NADP+ + Ring 1,2-epoxyphenylacetyl-CoA | cytosol | - | paaB and WP_076032754.1 and WP_076032755.1 and WP_076032756.1 and WP_076032757.1 | -
REPHACCOAI: Ring 1,2-epoxyphenylacetyl-CoA isomerase (oxepin-CoA forming) | Ring 1,2-epoxyphenylacetyl-CoA <-> 2-oxepin-2(3H)-ylideneacetyl-CoA | cytosol | - | WP_025094250.1 | -
OXCOAHDH: Oxepin-CoA hydrolase/ 3-oxo-5,6-dehydrosuberyl-CoA semialdehyde dehydrogenase (NADP+) | 2-oxepin-2(3H)-ylideneacetyl-CoA + 2 H2O + NADP+ -> 3-oxo-5,6-dehydrosuberyl-CoA + 2 H+ + NADPH | cytosol | - | WP_076032758.1 | -
OXDHCOAT: 3-oxo-5,6-dehydrosuberyl-CoA thiolase | 3-oxo-5,6-dehydrosuberyl-CoA + CoA -> 2,3-dehydroadipyl-CoA + Acetyl-CoA | cytosol | 2.3.1.223 | WP_025094250.1 and WP_076032412.1 | -
DHACOAH: 2,3-dehydroadipyl-CoA hydratase | 2,3-dehydroadipyl-CoA + H2O <-> (3S)-3-Hydroxyadipyl-CoA | cytosol | 4.2.1.17 | WP_055415424.1 | -
HADPCOADH3: 3-hydroxyadipyl-CoA dehydrogenase (NAD+) | (3S)-3-Hydroxyadipyl-CoA + NAD+ <-> H+ + NADH + 3-Oxoadipyl-CoA | cytosol | 1.1.1.35 | WP_076032413.1 | -
HXCT: Acetyl-CoA:hexanoate-CoA transferase | Acetyl-CoA + Hexanoate (n-C6:0) -> Acetate + Hexanoyl-CoA (n-C6:0CoA) | cytosol | 2.8.3.8 | WP_076032127.1 and WP_076032421.1 | -
ALDD2x: Aldehyde dehydrogenase (acetaldehyde, NAD) | Acetaldehyde + H2O + NAD+ -> Acetate + 2 H+ + NADH | cytosol | 1.2.1.5 | WP_004932884.1 or WP_076032115.1 or WP_076032578.1 or WP_076032845.1 or WP_076033566.1 or WP_076033658.1 | -
ALDD2y: Aldehyde dehydrogenase (acetaldehyde, NADP) | Acetaldehyde + H2O + NADP+ -> Acetate + 2 H+ + NADPH | cytosol | 1.2.1.5 | WP_076032578.1 | -
ALDD3y: Aldehyde dehydrogenase (propanal, NADP) | H2O + NADP+ + Propanal -> 2 H+ + NADPH + Propionate (n-C3:0) | cytosol | - | WP_076032578.1 | -
ACCOAL: Acetate-CoA ligase (ADP-forming) | ATP + CoA + Propionate (n-C3:0) -> ADP + Phosphate + Propanoyl-CoA | cytosol | 6.2.1.13 | WP_076033178.1 | -
MCITS: 2-methylcitrate synthase | H2O + Oxaloacetate + Propanoyl-CoA -> 2-Methylcitrate + CoA + H+ | cytosol | 2.3.3.5 | WP_076031973.1 | -
MCITD: 2-methylcitrate dehydratase | 2-Methylcitrate -> Cis-2-Methylaconitate + H2O | cytosol | 4.2.1.79 | - | -
MICITDr: 2-methylisocitrate dehydratase | Cis-2-Methylaconitate + H2O <-> Methylisocitrate | cytosol | 4.2.1.99 | WP_076031974.1 or WP_076032164.1 or WP_076033039.1 | -
MCITL2: Methylisocitrate lyase | Methylisocitrate <-> Pyruvate + Succinate | cytosol | 4.1.3.30 | WP_076031972.1 | -
PPCSCT: Propanoyl-CoA: succinate CoA-transferase | Propanoyl-CoA + Succinate -> Propionate (n-C3:0) + Succinyl-CoA | cytosol | 2.8.3.1 | KCV09_RS13150 | -
PPAKr: Propionate kinase | ADP + Propanoyl phosphate <-> ATP + Propionate (n-C3:0) | cytosol | 2.7.2.15 | KCV09_RS09445 | -
PTA2: Phosphate acetyltransferase | Phosphate + Propanoyl-CoA -> CoA + Propanoyl phosphate | cytosol | 2.3.1.8 | WP_076033475.1 | -
ARABDI: L-fucose isomerase | D Arabinose <-> D-Ribulose | cytosol | 5.3.1.3 | WP_076032364.1 | -
ARAI: L-arabinose isomerase | L-Arabinose <-> L-Ribulose | cytosol | 5.3.1.4 | - | -
RBK_L1: L-ribulokinase (L-ribulose) | ATP + L-Ribulose -> ADP + H+ + L-Ribulose 5-phosphate | cytosol | 2.7.1.16 | - | -
RBP4E: L-ribulose-phosphate 4-epimerase | L-Ribulose 5-phosphate <-> D-Xylulose 5-phosphate | cytosol | 5.1.3.4 | WP_076032458.1 | -
CDGUNPD: 3,5-cyclic-nucleotide phosphodiesterase | H2O + Cyclic diguanosine monophosphate -> H+ + 5-Phosphoguanylyl(3->5)guanosine | cytosol | - | glnL or WP_004946608.1 or WP_076032134.1 or WP_076033043.1 or WP_076033241.1 | -
CYTDH: Cytidine hydrolase | Cytidine + H2O -> Cytosine + D-Ribose | cytosol | 3.2.2.8 | WP_076032165.1 | -
RBK: Ribokinase | ATP + D-Ribose -> ADP + H+ + Alpha-D-Ribose 5-phosphate | cytosol | 2.7.1.15 | rbsK or WP_076032704.1 | -
R5PP: Ribose 5-phosphate phosphatase | H2O + Alpha-D-Ribose 5-phosphate -> Phosphate + D-Ribose | cytosol | - | WP_076032833.1 | -
DC6PH: Diacetylchitobiose-6-phosphate hydrolase | Diacetylchitobiose-6-phosphate + H2O -> N-Acetyl-D-glucosamine + N-Acetyl-D-glucosamine 6-phosphate | cytosol | - | - | -
DTARTD: D(-)-tartrate dehydratase | D-tartrate -> H2O + Oxaloacetate | cytosol | 4.2.1.81 | - | -
FFSD: Beta-fructofuranosidase | H2O + Sucrose 6-phosphate -> D-Fructose + D-Glucose 6-phosphate | cytosol | 3.2.1.26 | - | -
HEX7: Hexokinase (D-fructose:ATP) | ATP + D-Fructose -> ADP + D-Fructose 6-phosphate + H+ | cytosol | 2.7.1.4 | - | -
PGMT: Phosphoglucomutase | D-Glucose 1-phosphate <-> D-Glucose 6-phosphate | cytosol | 5.4.2.5 | WP_076032398.1 | -
FORCT: Formyl-CoA Transferase | Formyl-CoA + Oxalate <-> Formate + Oxalyl-CoA | cytosol | 2.8.3.16 | WP_076032408.1 | -
FRUK: Fructose-1-phosphate kinase | ATP + D-Fructose 1-phosphate -> ADP + D-Fructose 1,6-bisphosphate + H+ | cytosol | 2.7.1.56 | WP_076032565.1 | -
G2PP: Glycerol-2-phosphate phosphatase | Glycerol 2-phosphate + H2O -> Glycerol + Phosphate | cytosol | 3.1.3.19 | KCV09_RS13740 | -
GALCTD: Galactarate dehydratase | D-Galactarate -> 5-Dehydro-4-deoxy-D-glucarate + H2O | cytosol | 4.2.1.42 | WP_076032459.1 | -
GLCRAL: 5-dehydro-4-deoxyglucarate aldolase | 5-Dehydro-4-deoxy-D-glucarate -> 2-Hydroxy-3-oxopropanoate + Pyruvate | cytosol | 4.1.2.20 | WP_076033643.1 | -
HPYRI: Hydroxypyruvate isomerase | Hydroxypyruvate <-> 2-Hydroxy-3-oxopropanoate | cytosol | 5.3.1.22 | WP_076033030.1 | -
TRSARr: Tartronate semialdehyde reductase | 2-Hydroxy-3-oxopropanoate + H+ + NADH <-> (R)-Glycerate + NAD+ | cytosol | 1.1.1.60 | WP_004935700.1 or WP_055415582.1 | -
GALM2pp: Aldose-1-epimerase | Beta D-Galactose -> D-Galactose | periplasm | 5.1.3.3 | WP_000537302.1 | -
GLCRD: Glucarate dehydratase | D-Glucarate -> 5-Dehydro-4-deoxy-D-glucarate + H2O | cytosol | 4.2.1.40 | WP_076032460.1 | -
HPYRRx: Hydroxypyruvate reductase (NADH) | H+ + Hydroxypyruvate + NADH -> (R)-Glycerate + NAD+ | cytosol | 1.1.1.81 | WP_076032715.1 or WP_076033097.1 | -
HPYRRy: Hydroxypyruvate reductase (NADPH) | H+ + Hydroxypyruvate + NADPH -> (R)-Glycerate + NADP+ | cytosol | 1.1.1.81 | WP_076032715.1 | -
LCADi: Lactaldehyde dehydrogenase | H2O + L-Lactaldehyde + NAD+ -> 2 H+ + L-Lactate + NADH | cytosol | 1.2.1.22 | WP_004937456.1 or WP_076032115.1 or WP_076032578.1 or WP_076033658.1 or WP_081408859.1 | -
LCARS: Lacaldehyde reductase (S-propane-1,2-diol forming) | H+ + L-Lactaldehyde + NADH <-> (S)-Propane-1,2-diol + NAD+ | cytosol | 1.1.1.77 | WP_076032550.1 | -
MALDDH: Malate decarboxylating oxidoreductase (decarboxylating) | D-Malate + NAD+ -> CO2 + NADH + Pyruvate | cytosol | 1.1.1.83 | - | -
OP4ENH: 2-oxopent-4-enoate hydratase | H2O + 2-Oxopent-4-enoate -> 4-Hydroxy-2-oxopentanoate | cytosol | 4.2.1.80 | - | -
PGLYCP: Phosphoglycolate phosphatase | 2-Phosphoglycolate + H2O -> Glycolate + Phosphate | cytosol | 3.1.3.18 | KCV09_RS10445 or WP_076032916.1 or WP_076033441.1 | -
PMANM: Phosphomannomutase | D-Mannose 1-phosphate <-> D-Mannose 6-phosphate | cytosol | 5.4.2.8 | WP_076032909.1 or WP_076033327.1 | -
MN6PP: Mannose 6-phosphate phosphatase | H2O + D-Mannose 6-phosphate -> D-Mannose + Phosphate | cytosol | - | WP_076032833.1 | -
HEX4: Hexokinase (D-mannose:ATP) | ATP + D-Mannose -> ADP + H+ + D-Mannose 6-phosphate | cytosol | 2.7.1.7 | - | -
TAUDO: Taurine dioxygenase | 2-Oxoglutarate + O2 + Taurine -> Aminoacetaldehyde + CO2 + H+ + Sulfite + Succinate | cytosol | 1.14.11.17 | WP_076032260.1 | -
TRE6PP: Trehalose-phosphatase | H2O + Alpha,alpha'-Trehalose 6-phosphate -> Phosphate + Trehalose | cytosol | 3.1.3.12 | KCV09_RS09445 | -
TREH: Alpha,alpha-trehalase | H2O + Trehalose -> 2 D-Glucose | cytosol | 3.2.1.28 | - | -
UDPG4E: UDPglucose 4-epimerase | UDPglucose <-> UDPgalactose | cytosol | 5.1.3.2 | WP_076033325.1 | -
URIH: Uridine hydrolase | H2O + Uridine -> D-Ribose + Uracil | cytosol | 3.2.2.3 | WP_076032165.1 | -
GGGABADr: Gamma-glutamyl-gamma aminobutyric acid dehydrogenase | Gamma-glutamyl-gamma-butyraldehyde + H2O + NADP+ <-> Gamma-glutamyl-gamma aminobutyric acid + 2 H+ + NADPH | cytosol | 1.2.1.- | WP_076032115.1 | -
GGGABAH: Gamma-glutamyl-gamma-aminobutyric acid hydrolase | Gamma-glutamyl-gamma aminobutyric acid + H2O -> 4-Aminobutanoate + L-Glutamate | cytosol | 3.5.1.94 | - | -
GGPTRCS: Gamma glutamyl putrescine synthase | ATP + L-Glutamate + Putrescine -> ADP + Gamma-glutamyl-putrescine + H+ + Phosphate | cytosol | 6.3.1.11 | WP_076032047.1 | -
GGPTRCO: Gamma glutamyl putrescine oxidase | Gamma-glutamyl-putrescine + H2O + O2 -> Gamma-glutamyl-gamma-butyraldehyde + Hydrogen peroxide + Ammonium | cytosol | - | - | -

Genes: WP_076032715.1, WP_076032851.1, WP_076032355.1, WP_076033178.1, WP_076032550.1, WP_004937247.1, WP_004937456.1, WP_076033658.1, WP_004932884.1, WP_076032115.1, WP_076032578.1, WP_076032845.1, WP_076033566.1, WP_076032364.1, WP_076032127.1, WP_076032421.1, glnL, WP_004946608.1, WP_076032134.1, WP_076033043.1, WP_076033241.1, WP_076032165.1, WP_055415424.1, WP_076032408.1, WP_076032565.1, KCV09_RS13740, WP_076032719.1, WP_076032833.1, WP_076032459.1, WP_000537302.1, WP_076032047.1, WP_076033643.1, WP_076032460.1, WP_076032895.1, KCV09_RS09425, WP_076032413.1, WP_076033030.1, WP_076033097.1, WP_081408859.1, WP_076031972.1, WP_076031973.1, WP_076031974.1, WP_076032164.1, WP_076033039.1, WP_076032758.1, WP_025094250.1, WP_076032412.1, paaB, WP_076032754.1, WP_076032755.1, WP_076032756.1, WP_076032757.1, WP_076032753.1, KCV09_RS10445, WP_076032916.1, WP_076033441.1, WP_076032398.1, WP_076032909.1, WP_076033327.1, KCV09_RS09445, KCV09_RS13150, WP_076033475.1, rbsK, WP_076032704.1, WP_076032458.1, WP_076032260.1, WP_004935700.1, WP_055415582.1, WP_076033325.1